Organism: Oryza sativa ssp. indica
Source: MapMan bin assignment (PLAZA 5.0)

Genes assigned to this bin (39):
OsR498G1120730000.01, OsR498G0203439000.01, OsR498G1018685200.01, OsR498G0101976000.01, OsR498G1119488700.01, OsR498G0815445900.01, OsR498G0100781700.01, OsR498G0714733400.01, OsR498G0511203700.01, OsR498G0306119900.01, OsR498G0101601800.01, OsR498G0917977900.01, OsR498G0815399600.01, OsR498G0510656300.01, OsR498G1119549500.01, OsR498G0917518800.01, OsR498G0204892400.01, OsR498G0714879300.01, OsR498G0409047200.01, OsR498G0408693400.01, OsR498G0100490700.01, OsR498G0100780000.01, OsR498G0509979300.01, OsR498G0100568000.01, OsR498G0100740100.01,
OsR498G0102454200.01, OsR498G0305767200.01, OsR498G0408617100.01, OsR498G0816215800.01, OsR498G0305798400.01, OsR498G1221889200.01, OsR498G0715007300.01, OsR498G0102125500.01, OsR498G0408884200.01, OsR498G0409356300.01, OsR498G0714945200.01, OsR498G1120730400.01, OsR498G0204562700.01, OsR498G0816215500.01

MapMan bin: Cell wall organisation > pectin > homogalacturonan > modification and degradation > pectin methylesterase
Identifier: 21.3.1.2.1
Parent bin: Cell wall organisation > pectin > homogalacturonan > modification and degradation
